Lanosterol biosynthesis in Zizania palustris

Class: Terpene metabolism. Proteins placed by automatic annotation (unreviewed entries).

Sub-pathway: lanosterol from farnesyl diphosphate
Step 2 of 3: squalene monooxygenase (EC 1.14.14.17). Genes: GUJ93_ZPchr0013g33927 (A0A8J5WVQ2)
  squalene + reduced [NADPH--hemoprotein reductase] + O2 = (S)-2,3-epoxysqualene + oxidized [NADPH--hemoprotein reductase] + H2O + H(+) [RHEA:25282]
